Aromatic Compounds Degradation, B Ketoadipate pathway in Flavobacterium suncheonense GH29 5 DSM 17707
Subsystem of EMBL GEMs Flavobacterium suncheonense GH29 5 DSM 17707, a genome-scale metabolic model of Flavobacterium suncheonense GH29 5 DSM 17707. It holds 4 reactions and 1 gene.
The model file names no subsystems; reactions are grouped by the subsystem or pathway that their identifiers have in BiGG, VMH, KEGG or MetaCyc, so a group may be only a fragment of its pathway.

1. Dehydroshikimate dehydratase (DHSKDH), EC 4.2.1.118
   3-Dehydroshikimate -> H2O + 3,4-Dihydroxybenzoate  (cytosol)

2. Protocatechuate 3 4 dioxygenase (PCADYOX), EC 1.13.11.3
   O2 + 3,4-Dihydroxybenzoate -> 2 H+ + Cis,cis-Butadiene-1,2,4-tricarboxylate  (cytosol)

3. MUCCY kt (MUCCY_kt), EC 5.5.1.2
   H+ + Cis,cis-Butadiene-1,2,4-tricarboxylate -> 4-Carboxymuconolactone  (cytosol)

4. 3-oxoadipate enol-lactone hydrolase (OXOAEL), EC 3.1.1.24
   H2O + 5-Oxo-4,5-dihydrofuran-2-acetate -> H+ + 3-Oxoadipate  (cytosol)
   Genes: WP_035743948.1